Pyridoxamine anabolism

Organism: Zea mays
Source: Plant Reactome R-ZMA-1119303

Inferred computationally, by protein orthology, from the curated rice pathway; names of forms and residue numbers follow that pathway's proteins.

Parent pathway: Cofactor biosyntheses

Steps:

Reaction 1: Pyridoxal kinase
Reaction: ATP + PXL => ADP + PXLP
Compartment: cytosol
Enzyme or catalyst: LOC100283562, pyridoxal kinase activity (EC 2.7.1.35)
Where:
  PXL = pyridoxal
  PXLP = pyridoxal 5'-phosphate(2-)

Genes (1): LOC100283562